Pentose phosphate pathway in Carassius auratus

Class: Carbohydrate degradation. Proteins placed by automatic annotation (unreviewed entries).

Sub-pathway: D-glyceraldehyde 3-phosphate and beta-D-fructose 6-phosphate from D-ribose 5-phosphate and D-xylulose 5-phosphate (non-oxidative stage)
Step 2 of 3: transaldolase (EC 2.2.1.2). Genes: LOC113089236 (A0A6P6NT91), LOC113118738 (A0A6P6RFE6)
  D-sedoheptulose 7-phosphate + D-glyceraldehyde 3-phosphate = D-erythrose 4-phosphate + beta-D-fructose 6-phosphate [RHEA:17053]

Sub-pathway: D-ribulose 5-phosphate from D-glucose 6-phosphate (oxidative stage)
Step 1 of 3: glucose-6-phosphate dehydrogenase (NADP(+)) (EC 1.1.1.49); glucose-6-phosphate dehydrogenase [NAD(P)(+)] (EC 1.1.1.363). Genes: L7VTG6, g6pd (A0A6P6J4F3), LOC113075748 (A0A6P6N7C9), LOC113092992 (A0A6P6P0K1)
  D-glucose 6-phosphate + NADP(+) = 6-phospho-D-glucono-1,5-lactone + NADPH + H(+) [RHEA:15841]
Step 2 of 3: 6-phosphogluconolactonase (EC 3.1.1.31). Genes: LOC113051182 (A0A6P6KHG0), pgls (A0A6P6P6Y3)
  6-phospho-D-glucono-1,5-lactone + H2O = 6-phospho-D-gluconate + H(+) [RHEA:12556]
Step 3 of 3: phosphogluconate dehydrogenase (NADP(+)-dependent, decarboxylating) (EC 1.1.1.44). Genes: pgd (A0A6P6J8U1), LOC113065469 (A0A6P6M7D7), LOC113065536 (A0A6P6M7S2)
  6-phospho-D-gluconate + NADP(+) = D-ribulose 5-phosphate + CO2 + NADPH [RHEA:10116]

Not placed at a step:
Other members. Genes: LOC113050323 (A0A6P6KCW6), LOC113057056 (A0A6P6L5M2), h6pd (A0A6P6PAA1), LOC113112898 (A0A6P6QMB9)
